Menaquinone biosynthesis in Leucobacter viscericola

Class: Quinol/quinone metabolism. Proteins placed by automatic annotation (unreviewed entries).

Sub-pathway: menaquinol from 1,4-dihydroxy-2-naphthoate
Step 1 of 2: 1,4-dihydroxy-2-naphthoate polyprenyltransferase (EC 2.5.1.74). Genes: menA (G7068_10530, A0A6G7XGE9)
  an all-trans-polyprenyl diphosphate + 1,4-dihydroxy-2-naphthoate + H(+) = a 2-demethylmenaquinol + CO2 + diphosphate [RHEA:26478]
Step 2 of 2: demethylmenaquinone methyltransferase (EC 2.1.1.163). Genes: ubiE (G7068_11430, A0A6G7XH87)
  a 2-demethylmenaquinol + S-adenosyl-L-methionine = a menaquinol + S-adenosyl-L-homocysteine + H(+) [RHEA:42640]

Not placed at a step:
Member: 2-succinyl-5-enolpyruvyl-6-hydroxy-3-cyclohexene-1-carboxylic-acid synthase (EC 2.2.1.9). Genes: menD (G7068_10560, A0A6G7XJQ7)
  isochorismate + 2-oxoglutarate + H(+) = 5-enolpyruvoyl-6-hydroxy-2-succinyl-cyclohex-3-ene-1-carboxylate + CO2 [RHEA:25593]
Member: 1,4-dihydroxy-2-naphthoyl-CoA synthase (EC 4.1.3.36). Genes: menB (G7068_10520, A0A6G7XGT3)
  2-succinylbenzoyl-CoA + H(+) = 1,4-dihydroxy-2-naphthoyl-CoA + H2O [RHEA:26562]
Other members. Genes: menC (G7068_05435, A0A6G7XEA6)
